L-phenylalanine degradation in Rhynchosporium agropyri

Class: Amino-acid degradation. Proteins placed by automatic annotation (unreviewed entries).

Sub-pathway: acetoacetate and fumarate from L-phenylalanine
Step 6 of 6: fumarylacetoacetase (EC 3.7.1.2). Genes: RAG0_13533 (A0A1E1LD93)
  4-fumarylacetoacetate + H2O = acetoacetate + fumarate + H(+) [RHEA:10244]

Not placed at a step:
Other members. Genes: RAG0_01131 (A0A1E1JVY1), RAG0_13791 (A0A1E1LGG6)
